Organism: Oryza punctata
Source: PlantRegMap (part 6 of 7)
Method: promoter scan with the factor's binding motif, no further support

Genes with the motif in their promoter, continued:
OPUNC09G12550, OPUNC11G03410, OPUNC08G07380, OPUNC03G11400, OPUNC08G13530, OPUNC03G13320, OPUNC05G06190, OPUNC06G21520, OPUNC02G23230, OPUNC01G40750, OPUNC12G02730, OPUNC01G19430, OPUNC01G29590, OPUNC02G12560, OPUNC02G35650, OPUNC02G19730, OPUNC01G27310, OPUNC01G24550, OPUNC09G01740, OPUNC03G38080, OPUNC10G11560, OPUNC02G19800, OPUNC12G00420, OPUNC08G16590, OPUNC02G34120,
OPUNC03G22710, OPUNC04G03720, OPUNC12G15110, OPUNC06G06750, OPUNC05G19560, OPUNC01G37640, OPUNC11G04470, OPUNC06G21340, OPUNC09G15570, OPUNC06G22240, OPUNC02G05350, OPUNC06G07890, OPUNC03G37320, OPUNC07G05670, EPlOPUG00000004451, OPUNC06G22410, OPUNC04G22900, OPUNC03G11760, OPUNC01G43800, OPUNC07G00670, OPUNC02G21120, OPUNC06G20490, OPUNC05G17050, OPUNC12G11480, OPUNC11G06690,
OPUNC07G09900, OPUNC01G14770, OPUNC01G07420, OPUNC11G19830, OPUNC02G32220, OPUNC05G09700, OPUNC09G05850, OPUNC11G05580, OPUNC01G11060, OPUNC02G08670, OPUNC04G05160, OPUNC11G05590, OPUNC06G16040, OPUNC03G22390, OPUNC06G09950, OPUNC03G35260, OPUNC01G25000, EPlOPUG00000000075, OPUNC02G29200, OPUNC03G30280, OPUNC08G09960, OPUNC05G07550, OPUNC03G30510, OPUNC11G04620, OPUNC05G16010,
OPUNC05G22350, OPUNC09G09780, OPUNC08G06550, OPUNC05G00300, OPUNC06G23420, OPUNC04G13000, OPUNC05G13120, OPUNC04G12060, OPUNC04G16420, OPUNC03G25670, OPUNC01G22260, OPUNC01G19060, OPUNC06G21870, OPUNC04G12470, OPUNC04G25720, OPUNC05G02510, OPUNC01G13880, OPUNC06G13980, OPUNC03G38440, OPUNC03G07130, OPUNC02G02730, OPUNC01G32050, OPUNC10G03970, OPUNC02G34520, OPUNC07G23530,
OPUNC07G10920, OPUNC11G13760, OPUNC08G14560, OPUNC01G33450, OPUNC01G01610, OPUNC06G24410, OPUNC05G09610, OPUNC05G18290, OPUNC03G33260, OPUNC04G14190, OPUNC09G13960, OPUNC10G18140, OPUNC10G15980, OPUNC03G08570, OPUNC08G19190, OPUNC01G08190, OPUNC04G21560, OPUNC02G25980, OPUNC07G11750, OPUNC04G06970, OPUNC09G09210, OPUNC03G16420, OPUNC02G15710, OPUNC07G02470, OPUNC10G13710,
OPUNC03G02240, OPUNC10G00270, OPUNC03G04110, OPUNC03G04160, OPUNC06G24650, OPUNC10G10980, OPUNC05G11630, OPUNC03G06880, OPUNC02G15290, OPUNC04G07720, OPUNC08G07930, OPUNC07G11660, OPUNC09G16350, OPUNC05G02920, OPUNC05G06210, OPUNC01G07300, OPUNC03G24970, OPUNC11G19020, OPUNC05G03140, OPUNC12G03310, OPUNC09G18480, OPUNC03G00500, OPUNC08G18910, EPlOPUG00000001878, OPUNC01G38150,
OPUNC09G17820, OPUNC02G08130, OPUNC02G13790, OPUNC01G44730, OPUNC12G14120, OPUNC02G31890, OPUNC07G17280, OPUNC09G11590, OPUNC07G21400, OPUNC05G08070, OPUNC03G29650, OPUNC03G08490, OPUNC02G01890, OPUNC03G08380, OPUNC10G03390, OPUNC09G07930, OPUNC09G10250, OPUNC01G39700, OPUNC05G22480, OPUNC07G25110, OPUNC05G05460, OPUNC11G18220, OPUNC01G32730, OPUNC03G19450, OPUNC07G09340,
EPlOPUG00000005139, OPUNC01G09490, orp1, OPUNC05G22620, OPUNC02G12810, OPUNC05G19620, OPUNC04G25260, OPUNC01G08500, OPUNC03G28190, OPUNC03G06620, OPUNC03G05750, OPUNC01G04590, OPUNC01G41920, OPUNC11G03430, OPUNC02G02460, OPUNC04G21170, OPUNC11G14980, OPUNC06G08650, OPUNC03G24000, OPUNC03G05800, OPUNC03G27210, OPUNC01G42420, OPUNC12G17230, OPUNC06G16890, OPUNC07G13040,
OPUNC07G21100, OPUNC10G13490, OPUNC07G20870, OPUNC07G25860, OPUNC01G17660, OPUNC05G23000, OPUNC01G40900, OPUNC03G17110, OPUNC07G24370, EPlOPUG00000001611, OPUNC05G09740, OPUNC07G20330, OPUNC04G03640, OPUNC07G24270, OPUNC03G08350, OPUNC06G08390, OPUNC04G01190, OPUNC01G33980, EPlOPUG00000004794, OPUNC06G14760, OPUNC03G30210, OPUNC01G04440, OPUNC05G23930, OPUNC07G14230, OPUNC08G20760,
OPUNC01G00540, OPUNC08G07820, OPUNC04G16320, OPUNC01G44140, OPUNC11G04450, OPUNC04G10880, OPUNC08G04520, OPUNC11G11760, OPUNC02G20290, OPUNC09G09430, OPUNC06G01840, OPUNC10G16790, EPlOPUG00000005100, OPUNC05G08230, OPUNC12G03790, OPUNC03G02730, OPUNC03G38350, OPUNC03G25390, OPUNC05G02260, OPUNC04G13970, OPUNC12G17920, OPUNC09G00100, OPUNC06G24510, OPUNC11G18930, OPUNC02G05170,
OPUNC02G23160, OPUNC05G12570, OPUNC02G15600, OPUNC07G10050, EPlOPUG00000000558, OPUNC03G29490, OPUNC12G04870, OPUNC02G35210, OPUNC06G15100, OPUNC05G06080, OPUNC03G37350, OPUNC11G13750, OPUNC09G05710, OPUNC02G06190, OPUNC07G03160, OPUNC04G12780, EPlOPUG00000002993, OPUNC06G13090, OPUNC07G24950, OPUNC02G15990, OPUNC02G35150, OPUNC02G08320, OPUNC12G03910, EPlOPUG00000000190, OPUNC03G07330,
OPUNC03G36350, OPUNC02G26340, OPUNC06G01170, OPUNC12G06990, OPUNC03G35100, OPUNC01G32310, OPUNC05G03060, EPlOPUG00000002605, OPUNC07G09390, OPUNC12G16940, OPUNC04G25660, OPUNC06G09130, OPUNC06G25750, OPUNC12G17620, OPUNC01G27400, OPUNC04G06440, OPUNC12G18060, OPUNC02G17080, OPUNC03G32430, OPUNC04G06530, OPUNC03G33160, OPUNC08G15100, OPUNC03G25680, OPUNC12G00160, OPUNC09G09060,
OPUNC05G19850, OPUNC03G29530, OPUNC12G13980, OPUNC01G12160, EPlOPUG00000003116, OPUNC05G15300, OPUNC04G17220, OPUNC07G06280, OPUNC07G18620, OPUNC05G09460, OPUNC08G14920, OPUNC05G13600, OPUNC04G26200, OPUNC09G10010, OPUNC06G01130, OPUNC03G01220, OPUNC02G23490, OPUNC06G19610, OPUNC05G19180, OPUNC02G03730, OPUNC03G22740, OPUNC05G16100, OPUNC09G09180, OPUNC10G05420, OPUNC02G04070,
OPUNC06G01110, OPUNC04G25410, OPUNC03G28700, OPUNC01G28760, OPUNC05G21150, OPUNC09G07030, OPUNC07G04960, EPlOPUG00000002912, OPUNC12G05530, OPUNC05G08470, OPUNC07G02860, OPUNC01G20800, OPUNC03G26100, OPUNC02G10740, OPUNC02G07060, OPUNC05G02390, OPUNC02G34290, OPUNC11G03600, OPUNC06G20440, OPUNC11G07920, OPUNC12G04460, OPUNC08G05970, OPUNC05G01130, OPUNC10G12730, OPUNC08G16260,
OPUNC06G04970, OPUNC06G10010, OPUNC08G02330, OPUNC07G07420, OPUNC10G05250, OPUNC09G13910, OPUNC03G05840, OPUNC10G10040, OPUNC02G35400, OPUNC02G05850, OPUNC01G34970, OPUNC07G25610, OPUNC10G14060, OPUNC09G18600, OPUNC09G07080, OPUNC03G00920, OPUNC01G44500, OPUNC01G38470, OPUNC06G20180, OPUNC09G05450, OPUNC03G25940, OPUNC11G15940, OPUNC04G11450, OPUNC10G00620, OPUNC01G33280,
OPUNC02G20680, EPlOPUG00000004297, OPUNC06G06770, OPUNC11G07180, OPUNC07G08980, OPUNC01G41620, OPUNC03G11490, OPUNC09G04920, OPUNC12G03820, OPUNC03G23640, OPUNC01G20080, OPUNC06G22310, OPUNC09G00370, OPUNC03G28880, OPUNC06G03060, EPlOPUG00000000197, OPUNC11G20130, OPUNC03G29170, OPUNC12G06580, OPUNC08G12780, OPUNC11G05150, OPUNC03G06670, OPUNC03G23850, OPUNC03G27720, OPUNC12G10440,
OPUNC05G02070, OPUNC01G16060, OPUNC07G21890, OPUNC08G05530, OPUNC01G36350, OPUNC07G06550, OPUNC02G22920, OPUNC01G08160, OPUNC03G04880, OPUNC02G10630, OPUNC11G15330, OPUNC11G12230, OPUNC10G05430, OPUNC01G08040, OPUNC01G31980, OPUNC01G19660, OPUNC08G13130, OPUNC04G22840, OPUNC06G11600, OPUNC03G15950, OPUNC03G37850, OPUNC03G01010, OPUNC04G13150, OPUNC01G37820, OPUNC03G25170,
OPUNC03G24220, OPUNC07G12600, OPUNC01G26220, OPUNC09G16710, OPUNC11G18530, OPUNC11G18290, OPUNC09G13190, OPUNC09G15720, OPUNC02G02400, OPUNC10G00820, OPUNC10G13830, OPUNC01G36610, OPUNC05G24270, OPUNC06G05640, OPUNC01G09380, OPUNC10G09590, OPUNC10G17950, OPUNC06G07490, OPUNC06G16520, OPUNC02G17470, OPUNC02G30680, OPUNC08G11970, OPUNC02G08830, OPUNC05G16030, OPUNC03G11180,
OPUNC10G12100, OPUNC01G11500, OPUNC05G25090, OPUNC05G08530, OPUNC06G24470, OPUNC02G12660, OPUNC01G28270, OPUNC09G08200, OPUNC02G18890, OPUNC09G03440, OPUNC01G08130, OPUNC02G18980, OPUNC06G17130, OPUNC06G13100, OPUNC04G18570, OPUNC08G15270, OPUNC04G14280, OPUNC06G16420, OPUNC05G07910, OPUNC09G13320, OPUNC01G01530, OPUNC01G08900, OPUNC08G03170, OPUNC10G00940, OPUNC12G16310,
OPUNC11G04390, OPUNC02G11740, OPUNC08G09810, OPUNC03G32820, OPUNC10G02860, OPUNC08G09580, OPUNC12G17400, OPUNC01G40520, OPUNC05G14520, OPUNC04G00400, OPUNC11G08470, OPUNC06G15310, OPUNC05G10960, OPUNC01G20870, OPUNC10G10780, OPUNC02G27150, OPUNC03G25970, OPUNC06G02570, OPUNC01G43490, OPUNC02G05400, OPUNC06G23380, OPUNC08G00790, OPUNC11G17110, OPUNC02G13190, OPUNC09G14870,
OPUNC03G10440, OPUNC03G11640, OPUNC03G24810, OPUNC03G34470, OPUNC01G17040, OPUNC01G36410, OPUNC03G10150, OPUNC02G30610, OPUNC01G39610, OPUNC03G35640, OPUNC02G33180, OPUNC03G01730, OPUNC06G12460, OPUNC05G15730, OPUNC11G16370, EPlOPUG00000001089, OPUNC06G15330, OPUNC09G17320, OPUNC08G12030, OPUNC02G34770, OPUNC12G07010, OPUNC03G00220, OPUNC07G24420, OPUNC09G06900, OPUNC01G19570,
OPUNC02G19970, OPUNC02G09360, OPUNC12G04210, OPUNC02G02670, OPUNC11G14040, OPUNC08G03120, OPUNC06G22490, OPUNC07G07470, OPUNC01G02960, OPUNC08G08000, EPlOPUG00000002602, OPUNC04G04900, OPUNC09G02360, OPUNC01G35480, OPUNC03G28440, OPUNC11G18770, OPUNC08G10750, OPUNC03G14320, OPUNC03G04990, OPUNC03G33100, OPUNC04G06950, OPUNC07G01960, OPUNC01G15700, OPUNC02G07120, OPUNC04G02970,
OPUNC11G19310, OPUNC01G44510, OPUNC06G12150, OPUNC02G33970, OPUNC10G13360, OPUNC11G18320, OPUNC12G01130, OPUNC02G33760, OPUNC03G02170, OPUNC09G05920, OPUNC11G01950, OPUNC03G19130, OPUNC05G17290, OPUNC03G05900, OPUNC10G08890, OPUNC02G20610, OPUNC08G16910, OPUNC02G10030, OPUNC02G20620, OPUNC08G11690, OPUNC12G13120, OPUNC01G04730, OPUNC11G15410, OPUNC05G22510, OPUNC02G01640,
OPUNC08G06670, OPUNC10G06430, OPUNC06G13020, OPUNC08G03610, OPUNC02G08490, EPlOPUG00000002463, OPUNC04G06120, OPUNC08G06780, OPUNC12G09160, OPUNC03G24860, OPUNC03G17070, OPUNC08G08980, OPUNC06G09630, OPUNC04G23090, OPUNC05G22220, OPUNC03G01990, OPUNC02G10210, OPUNC02G32880, OPUNC08G21590, OPUNC04G19960, OPUNC03G16960, OPUNC10G16440, OPUNC04G26430, OPUNC09G13080, OPUNC09G06120,
OPUNC05G14970, OPUNC11G17510, OPUNC03G33280, OPUNC04G14380, OPUNC03G14480, OPUNC04G28340, OPUNC12G05640, OPUNC02G26040, OPUNC04G16700, OPUNC01G11370, OPUNC07G07620, OPUNC10G07610, OPUNC07G05030, OPUNC02G02960, OPUNC05G12710, OPUNC05G13640, OPUNC10G08900, OPUNC10G02470, OPUNC07G06700, OPUNC04G10970, OPUNC07G04300, OPUNC11G08910, OPUNC12G17100, OPUNC02G11150, OPUNC12G11150,
OPUNC03G10390, OPUNC02G31500, OPUNC02G33540, OPUNC09G11850, OPUNC02G04150, OPUNC03G23340, OPUNC02G02860, OPUNC10G16800, OPUNC01G26650, OPUNC09G13860, OPUNC11G01370, OPUNC06G21290, OPUNC06G09770, OPUNC04G08340, OPUNC02G34060, OPUNC04G28310, OPUNC09G13950, OPUNC06G09290, OPUNC02G00330, OPUNC09G17710, OPUNC05G10480, OPUNC01G03960, OPUNC06G01960, OPUNC09G02470, OPUNC07G22970,
OPUNC10G16120, OPUNC03G34360, OPUNC07G21880, OPUNC03G08640, OPUNC08G11040, OPUNC06G21820, OPUNC11G13330, OPUNC04G24300, OPUNC03G33070, OPUNC11G11900, OPUNC05G01870, OPUNC12G04990, OPUNC01G26040, OPUNC05G09800, OPUNC04G06110, OPUNC03G00540, OPUNC01G03300, OPUNC04G11860, OPUNC01G43270, OPUNC03G07090, OPUNC04G24360, OPUNC01G42130, OPUNC03G27170, OPUNC05G15520, OPUNC03G04050,
OPUNC04G13280, OPUNC07G25370, OPUNC09G08120, OPUNC01G07410, OPUNC07G15100, OPUNC01G10320, OPUNC08G14640, OPUNC02G07690, OPUNC09G12780, EPlOPUG00000000680, OPUNC03G17450, OPUNC03G25140, OPUNC12G16450, OPUNC06G05210, OPUNC03G35560, OPUNC05G00420, OPUNC02G34020, OPUNC12G09860, OPUNC11G05290, OPUNC09G13770, OPUNC03G06380, OPUNC03G01910, EPlOPUG00000003969, OPUNC10G12530, OPUNC02G33900,
OPUNC05G07310, OPUNC08G19500, OPUNC04G10170, OPUNC05G11090, OPUNC03G27510, OPUNC03G37810, OPUNC01G40700, OPUNC03G31770, OPUNC02G17660, OPUNC10G08510, OPUNC03G18150, OPUNC10G08280, OPUNC11G09890, OPUNC02G05280, OPUNC07G20900, OPUNC02G22950, OPUNC06G19380, OPUNC10G15830, OPUNC04G22940, OPUNC03G16510, OPUNC06G05240, OPUNC06G13830, OPUNC07G17110, OPUNC11G10800, OPUNC05G07360,
OPUNC04G08690, OPUNC04G10120, OPUNC02G10650, OPUNC01G20840, OPUNC05G08570, OPUNC02G05110, OPUNC06G24420, OPUNC01G40090, OPUNC03G18580, OPUNC04G10760, OPUNC01G34570, OPUNC03G17300, OPUNC01G35810, OPUNC07G20570, OPUNC03G24540, OPUNC09G15440, OPUNC03G27950, OPUNC01G33420, OPUNC07G18020, OPUNC12G13060, OPUNC02G00260, OPUNC07G20810, OPUNC08G20180, OPUNC06G12550, OPUNC03G20190,
OPUNC05G03300, OPUNC12G04650, OPUNC04G19340, OPUNC09G13350, OPUNC02G33210, OPUNC01G23200, OPUNC06G05010, OPUNC08G01040, OPUNC07G20320, OPUNC05G05530, OPUNC11G13000, OPUNC08G01360, OPUNC01G28820, OPUNC02G18320, OPUNC12G05720, OPUNC06G03970, OPUNC03G34450, OPUNC11G12210, OPUNC01G02470, OPUNC02G04330, OPUNC11G15360, OPUNC05G02190, OPUNC07G21570, OPUNC03G02230, OPUNC03G12940,
OPUNC05G10050, OPUNC05G19210, OPUNC03G27570, OPUNC01G41450, OPUNC08G14050, OPUNC07G13330, EPlOPUG00000000255, OPUNC04G10240, OPUNC06G19820, OPUNC07G02050, OPUNC06G01200, OPUNC03G20500, OPUNC01G28770, OPUNC11G06320, OPUNC04G21230, OPUNC11G00310, OPUNC05G25520, OPUNC10G08450, OPUNC01G06840, OPUNC08G01260, OPUNC12G00820, OPUNC09G01460, OPUNC02G20350, OPUNC04G20180, OPUNC07G23520,
EPlOPUG00000000618, OPUNC10G12110, OPUNC07G17690, OPUNC12G01540, OPUNC03G12220, OPUNC07G02450, OPUNC03G33490, OPUNC12G07210, OPUNC06G00280, OPUNC02G12210, OPUNC10G10420, OPUNC03G15130, OPUNC07G24760, OPUNC12G13370, EPlOPUG00000003058, OPUNC01G24470, OPUNC07G02000, OPUNC04G21390, OPUNC01G08830, OPUNC02G18220, OPUNC06G23900, OPUNC01G31400, EPlOPUG00000003471, OPUNC12G11270, OPUNC01G42270,
OPUNC04G24200, OPUNC12G18020, OPUNC02G23600, OPUNC05G02640, OPUNC03G18070, OPUNC04G20440, EPlOPUG00000004749, OPUNC07G04320, OPUNC04G19610, OPUNC02G05460, OPUNC01G44030, OPUNC06G10150, OPUNC06G22690, EPlOPUG00000001439, OPUNC02G08120, OPUNC02G16620, OPUNC03G07830, OPUNC02G13460, OPUNC04G15080, OPUNC11G03480, OPUNC06G14170, OPUNC03G24450, OPUNC01G04740, OPUNC04G00860, OPUNC06G11050,
OPUNC07G18550, OPUNC01G32230, OPUNC04G07090, OPUNC07G04860, OPUNC12G02040, OPUNC01G33300, OPUNC03G38180, OPUNC06G08020, OPUNC05G13380, OPUNC06G19870, OPUNC01G12540, OPUNC01G21490, OPUNC03G20490, EPlOPUG00000002130, OPUNC12G17700, OPUNC07G12680, OPUNC03G14460, OPUNC09G01800, OPUNC02G35230, OPUNC01G04780, OPUNC07G08680, OPUNC08G03540, OPUNC02G06820, OPUNC11G01110, OPUNC09G06200,
OPUNC06G20400, OPUNC05G25780, OPUNC02G28880, OPUNC06G24430, OPUNC02G11640, OPUNC04G13200, OPUNC06G12050, OPUNC07G12480, OPUNC12G03140, OPUNC02G24970, OPUNC01G41390, OPUNC10G03840, OPUNC07G05050, OPUNC02G09370, OPUNC02G32930, OPUNC06G07870, OPUNC01G27490, OPUNC04G03630, OPUNC06G14090, OPUNC06G00710, OPUNC05G11340, OPUNC11G18240, OPUNC01G08750, OPUNC03G27640, PU11,
OPUNC02G23560, OPUNC06G16530, EPlOPUG00000002360, OPUNC05G17600, OPUNC10G18250, OPUNC03G12390, OPUNC09G04520, OPUNC02G16720, OPUNC08G09150, OPUNC10G02600, OPUNC03G21080, OPUNC01G05310, OPUNC10G02610, OPUNC03G03200, OPUNC04G04070, OPUNC02G09820, OPUNC10G10200, OPUNC11G05800, OPUNC06G06160, OPUNC03G34590, EPlOPUG00000003612, OPUNC03G15200, OPUNC01G22550, OPUNC05G03860, OPUNC03G18960,
OPUNC02G25140, OPUNC05G25760, OPUNC05G20380, OPUNC05G03740, EPlOPUG00000003187, OPUNC09G14590, OPUNC11G00760, OPUNC12G14820, OPUNC05G13970, OPUNC04G15090, OPUNC10G14470, OPUNC09G14710, OPUNC01G23130, OPUNC12G10730, OPUNC06G17330, OPUNC02G06750, OPUNC05G06350, OPUNC07G07760, OPUNC03G38470, EPlOPUG00000001868, OPUNC06G19570, OPUNC05G15030, OPUNC06G17670, OPUNC07G01890, OPUNC05G18230,
GCP2, OPUNC09G17670, OPUNC07G20350, OPUNC02G24660, OPUNC05G03680, OPUNC01G42940, OPUNC01G16740, OPUNC06G11180, OPUNC12G15640, OPUNC02G11500, OPUNC01G38180, OPUNC01G37410, OPUNC02G01940, OPUNC02G03800, OPUNC01G05050, OPUNC03G14630, OPUNC04G09540, OPUNC05G15050, OPUNC07G07560, OPUNC09G13070, OPUNC06G08100, OPUNC09G10080, OPUNC07G21070, OPUNC08G01810, OPUNC01G15940,
OPUNC09G11190, OPUNC01G22690, OPUNC07G04270, OPUNC06G21780, OPUNC01G32690, OPUNC03G17090, OPUNC01G23850, OPUNC01G21290, OPUNC01G14680, OPUNC06G09660, OPUNC01G34350, OPUNC10G05200, OPUNC01G04370, OPUNC02G35040, OPUNC11G15300, OPUNC05G22500, OPUNC01G20280, OPUNC01G29330, OPUNC09G15900, OPUNC12G15510, OPUNC02G08300, OPUNC02G16430, EPlOPUG00000003331, OPUNC04G01080, OPUNC02G05550,
OPUNC01G42850, OPUNC03G29800, OPUNC11G19030, OPUNC07G08560, OPUNC01G20940, OPUNC08G10670, OPUNC09G03980, OPUNC08G15170, OPUNC11G04550, OPUNC06G12210, OPUNC05G24830, OPUNC12G11630, OPUNC10G05120, OPUNC11G14860, OPUNC02G05700, OPUNC08G05660, OPUNC08G05090, OPUNC03G11370, OPUNC02G21300, OPUNC04G08200, OPUNC03G36490, OPUNC01G04710, OPUNC01G34040, OPUNC02G03170, OPUNC03G01590,
OPUNC02G30410, OPUNC11G11530, OPUNC03G18850, OPUNC04G21710, OPUNC03G01490, OPUNC06G17900, OPUNC02G24620, OPUNC03G09480, OPUNC11G04010, OPUNC12G05470, OPUNC04G09560, OPUNC06G09470, OPUNC02G03850, OPUNC12G00430, OPUNC04G19860, OPUNC01G04700, OPUNC05G13660, OPUNC06G00740, OPUNC03G30620, EPlOPUG00000002074, OPUNC03G21600, OPUNC03G38050, OPUNC11G05280, OPUNC11G11800, OPUNC11G05940,
EPlOPUG00000002807, OPUNC02G02410, OPUNC02G18920, OPUNC07G12710, OPUNC02G34490, OPUNC08G13020, OPUNC05G15910, EPlOPUG00000001990, EPlOPUG00000005092, OPUNC08G12600, OPUNC06G20220, OPUNC03G25700, OPUNC11G15040, OPUNC08G07020, OPUNC02G05290, OPUNC12G02680, OPUNC01G23820, OPUNC08G10300, OPUNC03G03260, OPUNC05G25560, OPUNC02G18410, OPUNC08G08080, OPUNC02G20520, OPUNC03G03030, OPUNC10G03680,
OPUNC06G16400, OPUNC07G04510, OPUNC07G10010, EPlOPUG00000000905, OPUNC02G00300, OPUNC07G24930, OPUNC02G05910, EPlOPUG00000001246, OPUNC06G21210, OPUNC09G03950, OPUNC01G40010, OPUNC11G20080, OPUNC03G13670, OPUNC02G06210, EPlOPUG00000001119, OPUNC04G23770, OPUNC05G00910, OPUNC11G17520, OPUNC10G08770, OPUNC04G24100, OPUNC01G37890, OPUNC12G17440, OPUNC07G14410, OPUNC04G27600, OPUNC06G02440,
OPUNC12G09070, OPUNC05G00650, OPUNC07G00170, OPUNC12G11430, OPUNC03G31080, OPUNC02G27540, OPUNC05G05790, OPUNC03G08310, OPUNC03G07060, OPUNC08G12910, OPUNC01G06950, OPUNC06G07710, OPUNC07G08760, OPUNC02G33070, OPUNC04G11330, OPUNC02G26620, OPUNC07G11130, EPlOPUG00000001515, OPUNC01G30170, OPUNC06G01550, OPUNC01G44390, OPUNC12G15180, OPUNC02G20230, OPUNC04G16000, OPUNC05G18790,
OPUNC08G10580, OPUNC02G10200, OPUNC09G09830, OPUNC01G23010, OPUNC08G13000, OPUNC10G01010, OPUNC06G05910, OPUNC07G02340, OPUNC01G01410, OPUNC01G06540, EPlOPUG00000002975, OPUNC03G12550, OPUNC03G28990, OPUNC04G08490, OPUNC08G21520, OPUNC12G16190, OPUNC12G17680, OPUNC05G21010, OPUNC03G00640, OPUNC05G10730, EPlOPUG00000003247, OPUNC03G11150, OPUNC12G05260, OPUNC04G14090, OPUNC05G00960,
OPUNC08G14880, OPUNC07G06360, OPUNC12G04400, GATA, OPUNC10G07060, OPUNC11G15460, OPUNC03G03080, OPUNC03G00110, OPUNC04G07630, OPUNC02G05450, OPUNC03G18710, OPUNC03G32150, OPUNC10G07150, OPUNC02G14870, OPUNC10G07970, OPUNC04G26500, OPUNC09G03510, OPUNC03G17150, OPUNC10G15110, OPUNC12G13350, OPUNC02G12180, OPUNC01G26360, OPUNC01G43170, OPUNC05G09770, OPUNC06G12570,
OPUNC01G41660, OPUNC03G10900, OPUNC04G15670, OPUNC06G17210, OPUNC03G31720, OPUNC04G15310, OPUNC06G20160, OPUNC10G10720, OPUNC06G10470, OPUNC02G31460, OPUNC04G14290, OPUNC02G14710, OPUNC04G15750, OPUNC05G10890, OPUNC01G30590, OPUNC01G40810, OPUNC02G00400, OPUNC07G13830, OPUNC08G08950, OPUNC03G16780, OPUNC10G17040, EPlOPUG00000001418, OPUNC05G09040, OPUNC08G00760, OPUNC02G08640,
OPUNC12G17790, OPUNC03G37040, EPlOPUG00000001485, OPUNC11G14280, OPUNC01G19610, OPUNC03G20260, OPUNC06G00780, OPUNC08G12270, OPUNC07G05810, OPUNC03G19860, OPUNC06G07880, OPUNC05G18270, OPUNC04G12260, OPUNC10G13460, OPUNC03G16380, OPUNC02G19320, OPUNC11G13430, OPUNC01G21080, OPUNC03G07170, OPUNC01G42120, OPUNC01G15450, OPUNC03G17170, OPUNC09G06990, OPUNC07G01710, OPUNC05G01600,
OPUNC03G37970, OPUNC12G11060, OPUNC12G01620, OPUNC01G07890, OPUNC12G07950, OPUNC01G32490, OPUNC10G00500, OPUNC12G09440, OPUNC03G30770, OPUNC02G09440, OPUNC11G13980, OPUNC10G17970, OPUNC01G41430, OPUNC12G00100, OPUNC11G19590, OPUNC07G20930, OPUNC05G07060, OPUNC05G25050, OPUNC12G01600, OPUNC06G01980, OPUNC05G03640, OPUNC01G10990, OPUNC04G00480, OPUNC11G03180, OPUNC08G17520,
OPUNC10G09140, OPUNC02G30070, OPUNC10G06980, OPUNC08G05280, OPUNC04G05220, OPUNC10G02320, OPUNC04G11040, OPUNC06G06760, OPUNC09G18700, OPUNC04G11100, OPUNC08G09610, OPUNC05G02220, OPUNC02G15300, OPUNC05G06100, OPUNC07G21470, OPUNC03G21720, OPUNC01G40110, OPUNC12G01180, OPUNC03G35210, OPUNC09G18630, OPUNC10G09160, OPUNC01G10570, OPUNC03G13790, OPUNC01G26530, OPUNC12G17070,
OPUNC07G19870, OPUNC03G26040, OPUNC05G10830, OPUNC08G21790, OPUNC01G07390, OPUNC03G09210, OPUNC03G15050, OPUNC09G17730, OPUNC01G01060, OPUNC01G19440, OPUNC03G06060, OPUNC03G02550, OPUNC01G30180, OPUNC07G15650, OPUNC12G16100, OPUNC02G14860, EPlOPUG00000002808, OPUNC02G23780, OPUNC04G09350, OPUNC08G00560, OPUNC11G08150, OPUNC02G09500, OPUNC03G00370, OPUNC10G09960, OPUNC08G06660,
OPUNC02G28090, OPUNC04G14050, OPUNC04G25330, OPUNC07G16060, OPUNC06G13060, OPUNC02G00770, OPUNC06G01820, OPUNC09G07730, OPUNC11G04890, OPUNC05G02170, OPUNC02G35470, OPUNC05G02550, OPUNC07G22210, OPUNC02G31270, OPUNC09G09050, OPUNC01G18120, OPUNC01G15800, OPUNC12G09630, OPUNC07G04730, OPUNC01G24500, OPUNC03G32970, OPUNC06G17240, OPUNC05G23720, OPUNC12G13140, OPUNC05G21340,
OPUNC07G01910, OPUNC07G00350, OPUNC03G36730, OPUNC03G29280, OPUNC07G09700, OPUNC08G09490, OPUNC11G04830, OPUNC11G13660, OPUNC03G19980, OPUNC06G00680, OPUNC09G11750, OPUNC07G07290, OPUNC03G26240, OPUNC11G19150, OPUNC02G01400, OPUNC12G17420, OPUNC06G12940, OPUNC07G02600, OPUNC12G18460, OPUNC01G05370, OPUNC03G28850, OPUNC02G20720, OPUNC05G24420, OPUNC04G05150, OPUNC07G14860,
OPUNC01G13170, OPUNC09G02940, OPUNC10G12400, OPUNC09G16170, OPUNC04G05180, OPUNC04G08820, OPUNC08G01590, OPUNC03G00090, OPUNC05G14680, OPUNC12G10620, OPUNC08G04010, OPUNC11G07350, OPUNC05G05920, OPUNC02G21140, OPUNC07G22960, OPUNC03G01060, OPUNC05G00600, OPUNC07G05340, OPUNC01G02370, OPUNC10G03560, OPUNC10G12860, OPUNC05G03330, OPUNC05G15010, OPUNC08G11590, OPUNC09G06360,
OPUNC04G12380, OPUNC03G35760, OPUNC11G03360, OPUNC02G16400, OPUNC07G13630, OPUNC03G19110, OPUNC09G12610, EPlOPUG00000000005, OPUNC02G24100, OPUNC07G01570, OPUNC07G03810, OPUNC03G01690, OPUNC08G06980, OPUNC02G08340, OPUNC02G06260, OPUNC09G10940, OPUNC03G38620, OPUNC01G28690, OPUNC01G22870, OPUNC06G14870, CYP-1, OPUNC04G24380, OPUNC04G23700, OPUNC03G23750, OPUNC11G10420,
OPUNC07G00080, OPUNC11G07370, OPUNC04G07290, OPUNC02G03720, OPUNC05G07240, OPUNC03G02820, OPUNC05G13330, OPUNC04G04030, OPUNC09G15180, OPUNC12G05440, OPUNC10G11600, OPUNC01G17630, OPUNC01G39370, OPUNC01G00810, OPUNC06G20830, OPUNC04G19950, OPUNC03G29420, OPUNC06G09330, OPUNC07G01520, OPUNC10G05920, OPUNC09G15360, OPUNC04G16930, OPUNC07G18400, OPUNC03G11990, OPUNC06G05100,
OPUNC12G11830, OPUNC11G00270, OPUNC12G18340, OPUNC04G10540, OPUNC01G42040, OP_Ba0089L24.35, OPUNC02G04300, OPUNC11G06350, OPUNC11G17470, OPUNC04G05020, OPUNC02G19290, OPUNC04G22790, OPUNC04G16280, OPUNC01G13400, OPUNC02G21370, EPlOPUG00000001237, OPUNC09G17000, OPUNC10G00250, OPUNC07G01490, OPUNC02G01570, EPlOPUG00000001317, OPUNC02G01300, OPUNC03G34760, OPUNC06G19760, OPUNC04G22400,
OPUNC09G07750, OPUNC05G13250, OPUNC09G08190, OPUNC07G16840, OPUNC09G11910, OPUNC02G02550, OPUNC07G04740, OPUNC03G12610, OPUNC09G09110, OPUNC08G15850, OPUNC04G08360, OPUNC09G03880, OPUNC11G14100, OPUNC06G16650, OPUNC01G14080, OPUNC07G16020, OPUNC02G32060, OPUNC12G17360, OPUNC04G11380, OPUNC07G25770, OPUNC07G23490, OPUNC02G22340, OPUNC08G16660, OPUNC09G16070, OPUNC01G01720,
OPUNC12G03540, OPUNC06G04540, OPUNC12G09820, OPUNC01G21870, OPUNC03G28770, OPUNC08G18230, OPUNC10G14610, OPUNC07G20490, OPUNC02G06470, OPUNC01G39710, OPUNC05G10910, OP_Ba0021N11.20, OPUNC02G04780, OPUNC06G15610, OPUNC10G15350, OPUNC08G16040, OPUNC01G42600, OPUNC11G18730, OPUNC02G06180, OPUNC07G01440, OPUNC01G44180, OPUNC04G11350, OPUNC03G35160, OPUNC03G06890, OPUNC03G37760,
OPUNC07G00060, OPUNC06G04340, OPUNC08G09820, OPUNC03G32600, OPUNC09G13720, OPUNC03G30660, OPUNC07G08640, OPUNC03G32900, OPUNC04G04710, OPUNC10G11800, OPUNC08G05710, OPUNC06G03830, OPUNC11G10210, OPUNC08G09990, OPUNC01G27170, OPUNC07G18700, OPUNC11G15020, OPUNC06G15770, OPUNC11G01120, OPUNC08G19980, OPUNC05G00850, OPUNC05G14300, OPUNC05G21260, OPUNC02G29260, OPUNC02G23480,
OPUNC06G19490, EPlOPUG00000002663, OPUNC09G11530, OPUNC05G16070, OPUNC07G05240, OPUNC02G27130, LSM4, OPUNC01G43180, OPUNC10G10470, EPlOPUG00000001719, OPUNC05G16210, OPUNC03G33520, OPUNC02G29920, OPUNC09G16560, OPUNC12G04860, OPUNC01G29720, OPUNC10G09450, OPUNC03G36630, OPUNC05G22980, OPUNC01G39490, OPUNC12G03160, OPUNC05G23170, OPUNC01G06720, OPUNC07G13430, OPUNC11G18250,
OPUNC02G17420, OPUNC09G18760, OPUNC08G14240, OPUNC01G40070, OPUNC03G12680, OPUNC04G04040, OPUNC03G08010, OPUNC09G07940, OPUNC08G03200, OPUNC04G09120, OPUNC12G14550, OPUNC03G14210, OPUNC02G09240, OPUNC07G08750, OPUNC05G07880, OPUNC07G04640, OPUNC01G02090, OPUNC03G35180, OPUNC01G36300, OPUNC11G00960, OPUNC07G22850, OPUNC05G25150, OPUNC01G27280, OPUNC01G43550, OPUNC10G09340,
OPUNC04G28270, OPUNC03G22230, OPUNC12G16750, OPUNC08G13180, OPUNC03G14310, OPUNC05G11140, OPUNC10G12290, OPUNC06G03380, OPUNC01G11020, OPUNC12G18100, OPUNC08G17640, OPUNC09G07040, OPUNC01G21440, OPUNC03G26350, OPUNC07G11370, OPUNC04G27100, OPUNC10G17940, OPUNC03G22260, OPUNC06G03680, OPUNC01G44240, OPUNC10G10970, OPUNC04G21220, OPUNC05G05290, OPUNC07G01900, OPUNC03G19950,
OPUNC08G05160, OPUNC03G23030, OPUNC12G03610, OPUNC08G09120, OPUNC01G22180, OPUNC05G04710, OPUNC11G15830, OPUNC08G01160, OPUNC02G32120, OPUNC07G23190, OPUNC08G15090, OPUNC01G32530, OPUNC01G43730, OPUNC10G02750, OPUNC03G11740, OPUNC07G03350, OPUNC01G09100, OPUNC03G38830, OPUNC04G21250, OPUNC01G01240, OPUNC04G17060, OPUNC08G15870, OPUNC05G24650, OPUNC08G01020, OPUNC10G12800,
OPUNC07G00570, OPUNC10G02990, OPUNC03G25410, OPUNC11G07490, OPUNC11G17800, OPUNC03G13180, OPUNC03G34830, OPUNC09G12830, OPUNC09G05460, OPUNC02G24690, OPUNC03G30830, OPUNC01G15550, OPUNC04G27070, OPUNC12G02790, OPUNC05G21170, OPUNC07G09850, OPUNC12G06740, OPUNC04G13580, OPUNC02G09020, OPUNC02G16830, OPUNC04G26560, OPUNC06G03470, OPUNC03G05580, OPUNC04G19010, OPUNC01G34640,
OPUNC12G17320, OPUNC01G10750, OPUNC03G28200, OPUNC01G28440, OPUNC02G20930, OPUNC07G05880, OPUNC02G35090, OPUNC08G02510, OPUNC11G18850, OPUNC02G29900, OPUNC07G22920, EPlOPUG00000003503, OPUNC10G13260, OPUNC05G09570, OPUNC01G32400, OPUNC05G24720, OPUNC07G22340, OPUNC10G15360, OPUNC12G03060, OPUNC03G28070, EPlOPUG00000000991, OPUNC03G32650, OPUNC01G37070, OPUNC08G15700, OPUNC08G02270,
OPUNC01G35520, OPUNC03G34650, OPUNC02G20240, OPUNC08G01880, OPUNC08G13520, OPUNC03G33700, OPUNC03G25600, OPUNC09G13210, OPUNC12G11930, OPUNC11G12560, OPUNC01G42570, OPUNC06G05050, OPUNC10G08220, OPUNC07G11870, OPUNC11G11470, OPUNC01G07990, OPUNC12G16300, OPUNC01G24330, OPUNC03G33920, OPUNC07G02910, EPlOPUG00000001090, OPUNC09G15640, OPUNC07G08320, OPUNC07G02020, OPUNC12G09920,
OPUNC08G14020, OPUNC06G19510, OPUNC02G10710, OPUNC08G00860, OPUNC09G06060, OPUNC06G11150, OPUNC05G11050, OPUNC10G08350, OPUNC10G13070, OPUNC09G07280, OPUNC07G18120, OPUNC05G13700, OPUNC03G36270, OPUNC02G01560, OPUNC03G12300, OPUNC04G18860, OPUNC03G32860, OPUNC03G31750, OPUNC05G04660, OPUNC10G16530, OPUNC03G35520, OPUNC02G26270, OPUNC03G26560, OPUNC07G14870, OPUNC03G02020,
OPUNC09G12950, OPUNC02G30150, EPlOPUG00000000788, OPUNC07G19590, OPUNC08G21260, OPUNC11G09590, OPUNC09G12450, OPUNC01G37700, OPUNC08G21390, OPUNC06G12950, OPUNC05G17570, OPUNC06G12300, OPUNC12G09620, OPUNC04G25390, OPUNC05G17720, OPUNC11G18630, OPUNC08G05770, OPUNC07G04720, OPUNC08G11420, OPUNC08G07750, OPUNC03G26770, OPUNC02G32210, OPUNC07G22030, OPUNC07G03230, OPUNC01G35660,
OPUNC02G08240, OPUNC08G09380, OPUNC12G09130, OPUNC06G25560, OPUNC09G15860, OPUNC10G04290, OPUNC01G33290, OPUNC02G04930, OPUNC03G35630, OPUNC03G35540, OPUNC04G08580, OPUNC03G09540, OPUNC06G08550, OPUNC06G00810, OPUNC09G17280, OPUNC02G09850, OPUNC10G07230, OPUNC12G12870, OPUNC12G12390, EPlOPUG00000003733, OPUNC02G12630, EPlOPUG00000002073, OPUNC03G16650, OPUNC11G15890, OPUNC01G38400,
OPUNC09G10550, OPUNC07G10350, OPUNC01G36030, OPUNC06G06820, OPUNC07G07310, EPlOPUG00000002025, OPUNC10G14870, OPUNC06G06850, OPUNC02G12140, OPUNC06G08120, OPUNC08G04400, OPUNC03G03900, OPUNC07G09790, OPUNC01G27060, OPUNC06G21410, OPUNC01G14720, OPUNC04G15680, EPlOPUG00000001092, OPUNC03G27400, OPUNC03G21760, OPUNC02G18720, OPUNC12G15700, OPUNC01G11460, OPUNC09G10340, OPUNC12G13180,
OPUNC01G40850, OPUNC12G11680, OPUNC02G25360, OPUNC03G27030, OPUNC08G01540, OPUNC12G08680, OPUNC05G13850, OPUNC02G28160, OPUNC07G15400, OPUNC06G00730, OPUNC02G32690, OPUNC08G15950, OPUNC03G06290, OPUNC07G22050, OPUNC12G17050, OPUNC04G13840, OPUNC03G18050, OPUNC03G16440, OPUNC09G09040, OPUNC07G15180, OPUNC05G08260, OPUNC11G13590, OPUNC02G07870, OPUNC01G04680, OPUNC04G28390,
OPUNC05G23290, OPUNC10G13720, OPUNC11G01610, OPUNC05G03930, OPUNC06G06980, OPUNC05G02830, OPUNC04G02240, OPUNC01G09900, OPUNC07G21650, OPUNC04G14640, OPUNC03G01900, OPUNC05G00150, OPUNC11G07520, OPUNC06G00510, OPUNC02G10130, OPUNC01G04920, OPUNC08G19970, OPUNC02G07840, OPUNC05G09720, OPUNC02G01190, OPUNC07G14940, OPUNC01G18100, OPUNC02G00870, OPUNC03G19120, OPUNC06G11000,
OPUNC04G07980, OPUNC12G14800, OPUNC04G11440, OPUNC01G35830, OPUNC01G38660, OPUNC12G15910, OPUNC02G07010, OPUNC02G02700, OPUNC01G39260, OPUNC01G08320, OPUNC03G06950, OPUNC06G04650, OPUNC02G07850, OPUNC10G03720, OPUNC01G44450, OPUNC08G04000, OPUNC03G33650, OPUNC03G26160, OPUNC05G18720, OPUNC01G20640, OPUNC09G10060, OPUNC05G06430, OPUNC08G17340, OPUNC08G07360, OPUNC07G17840,
OPUNC02G26170, OPUNC03G23140, OPUNC05G25440, OPUNC05G13910, OPUNC10G16820, OPUNC09G16500, OPUNC12G02170, OPUNC11G04060, OPUNC05G01680, OPUNC02G33030, OPUNC11G09020, OPUNC07G05250, OPUNC06G24640, OPUNC03G31180, OPUNC08G02130, OPUNC10G02900, OPUNC02G06840, OPUNC02G29790, OPUNC01G41310, OPUNC06G23800, OPUNC05G17180, OPUNC03G06740, OPUNC04G08100, OPUNC05G22560, OPUNC03G04550,
OPUNC05G03070, OPUNC03G00940, OPUNC10G12910, OPUNC11G02920, OPUNC03G25400, OPUNC05G22780, OPUNC02G03250, OPUNC07G09350, OPUNC07G09130, OPUNC05G24600, OPUNC01G01230, OPUNC11G11720, OPUNC04G07160, OPUNC03G30930, OPUNC01G14750, OPUNC05G24260, OPUNC02G05140, OPUNC02G10750, OPUNC06G14430, OPUNC01G00090, OPUNC05G19060, OPUNC10G12890, OPUNC10G15450, OPUNC01G20680, OPUNC11G16150,
OPUNC05G12990, OPUNC01G09630, OPUNC03G36960, OPUNC02G17690, OPUNC09G16700, OPUNC09G05020, OPUNC01G41200, OPUNC06G11610, OPUNC01G31230, OPUNC02G18330, EPlOPUG00000000067, OPUNC02G32310, OPUNC09G16550, OPUNC09G16690, EPlOPUG00000004532, OPUNC06G24630, OPUNC04G24120, OPUNC07G13710, OPUNC08G21310, OPUNC08G12180, OPUNC10G02190, EPlOPUG00000003179, OPUNC03G17010, OPUNC03G07820, OPUNC06G24370,
OPUNC01G19830, OPUNC02G14560, OPUNC10G09290, OPUNC07G08710, OPUNC07G13700, OPUNC06G22940, OPUNC12G09320, OPUNC04G18290, OPUNC12G05410, OPUNC03G27820, OPUNC06G23400, OPUNC01G18770, OPUNC08G18240, OPUNC10G08440, OPUNC06G06470, OPUNC01G25630, OPUNC09G02650, OPUNC11G03340, OPUNC03G14450, EPlOPUG00000002274, OPUNC08G06380, OPUNC11G03310, OPUNC06G03180, OPUNC11G10540, OPUNC10G01860,
EPlOPUG00000003807, OPUNC05G16700, OPUNC04G25340, OPUNC03G00980, OPUNC01G12700, OPUNC12G13150, OPUNC04G01480, OPUNC05G15490, OPUNC02G26740, OPUNC02G12230, OPUNC08G08540, OPUNC11G12480, OPUNC09G18390, OPUNC02G16100, OPUNC09G00500, OPUNC11G10820, OPUNC01G42720, EPlOPUG00000003441, OPUNC04G00830, OPUNC03G10430, OPUNC01G13690, OPUNC02G07430, OPUNC10G03210, OPUNC08G15290, OPUNC08G11190,
OPUNC10G04350, OPUNC08G17680, OPUNC01G05660, OPUNC02G32550, OPUNC11G11400, OPUNC02G26890, OPUNC12G04640, OPUNC10G17740, OPUNC07G23010, OPUNC04G11730, OPUNC11G06190, OPUNC08G08680, OPUNC04G10110, OPUNC12G11470, OPUNC06G18170, OPUNC11G03090, OPUNC06G23600, OPUNC06G22290, OPUNC03G12450, OPUNC06G06630, OPUNC02G21640, OPUNC02G14850, OPUNC08G18280, OPUNC01G05110, OPUNC05G22910

Regulon: OPUNC07G06390 targets
